Organism: Aquilegia oxysepala
Source: MapMan bin assignment (PLAZA 5.0)

Factor (1):
Aqoxy2G01203

Carrier protein (2):
Aqoxy2G02906 Aqoxy6G01106

Factor (1):
Aqoxy7G01406

Factor (1):
Aqoxy5G03428

MapMan bin: Coenzyme metabolism > iron-sulfur cluster assembly machinery > cytosolic CIA system > transfer phase
Identifier: 7.11.3.2
Parent bin: Coenzyme metabolism > iron-sulfur cluster assembly machinery > cytosolic CIA system
Child terms with annotated genes: Coenzyme metabolism > iron-sulfur cluster assembly machinery > cytosolic CIA system > transfer phase > assembly factor (CIA1) (1); Coenzyme metabolism > iron-sulfur cluster assembly machinery > cytosolic CIA system > transfer phase > carrier protein (CIA2/AE7) (2); Coenzyme metabolism > iron-sulfur cluster assembly machinery > cytosolic CIA system > transfer phase > assembly factor (MMS19) (1); Coenzyme metabolism > iron-sulfur cluster assembly machinery > cytosolic CIA system > transfer phase > assembly factor (NAR1) (1)
